# Vancomycin resistance - Schaalia turicensis
KEGG pathway stuc01502
Organism: Schaalia turicensis (Prokaryotes > Bacteria > Actinomycetota > Schaalia)
Derived from the reference map by orthology, which does not show that the pathway is active here.
Class: Human Diseases > Drug resistance: antimicrobial

Vancomycin (VCM) is a glycopeptide antibiotic agent that inhibits the synthesis of peptidolgycan in the production of bacterial cell walls. It is active in most Gram-positive bacteria and acts by binding to the D-Ala-D-Ala C-terminus of pentapeptide, thus blocking the addition of subunits to the peptidoglycan backbone. The resistance to VCM was first described among enterococci in the late 1980s in Europe. Subsequently, vancomycin-resistant enteococci (VRE) have been observed in many countries. The genes encoding resistance are carried on plasmids that can tranfer themselves from cell to cell and on tranponsons that can jump from plamids to the chromosome. Up to now, at least six resistance operon types are characterized, namely VanA, VanB, VanC, VanD, VanE and VanG. The VanA and VanB operons are detected on plasmids or in the chromosome, whereas the rest are found in the chromosome. In addition, Streptomyces, which is non-pathogenic, non-glycopeptide-producing actinomycete, also shows high-level resistance to VCM. In Streptomyces, novel genes (vanK and vanJ) are characterized with no counterparts found in the resistance clusters of pathogenic bacteria. The expression of vancomycin resistance pathway is induced by the VanS-VanR two component system, and D-Ala-D-Lac or D-Ala-D-Ser dipsipeptides are formed in place of D-Ala-D-Ala dipeptide. Thus, VCM cannot bind to pentadepsipeptide[D-Lac] or pentadepsipeptide[D-Ser]. The D-Ala-D-Lac variation shows high levels of resistance to VCM, especially in VanA type, wheras the D-Ala-D-Ser variation shows low levels of resistance. The modified pepidoglycan can interact with cross-linking enzymes (PBPs), thus cell wall is successfully formed.

## Genes
* G5S47_05585: D-alanine--D-alanine ligase [K01921; EC 6.3.2.4]
* G5S47_08405: D-alanine--D-alanine ligase [K01921; EC 6.3.2.4]
* alr (G5S47_06265): alanine racemase [K01775; EC 5.1.1.1]
* G5S47_02770: UDP-N-acetylmuramoyl-tripeptide--D-alanyl-D-alanine ligase [K01929; EC 6.3.2.10]
* G5S47_02775: phospho-N-acetylmuramoyl-pentapeptide-transferase [K01000; EC 2.7.8.13]
* G5S47_02790: UDP-N-acetylglucosamine--N-acetylmuramyl-(pentapeptide) pyrophosphoryl-undecaprenol N-acetylglucosamine transferase [K02563; EC 2.4.1.227]

## Related pathways
* Peptidoglycan biosynthesis
